Pathway: Starch and sucrose metabolism - Euhalothece natronophila
KEGG pathway enn00500
Organism: Euhalothece natronophila (Prokaryotes > Bacteria > Cyanobacteriota > Euhalothece)
Projected from a reference pathway through KEGG orthologs, so not all of it need apply to this organism.
Only part of this genome's gene assignments is listed here.
Class: Metabolism > Carbohydrate metabolism

Glycogen biosynthesis, glucose-1P => glycogen/starch (module M00854, complete in this genome):
1) D-Glucose 1-phosphate => UDP-glucose. UTP + D-Glucose 1-phosphate <=> Diphosphate + UDP-glucose (R00289, EC 2.7.7.9). Catalysed by UTP---glucose-1-phosphate uridylyltransferase: FRE64_08980.
2) UDP-glucose => Amylose. Reaction R00292.
3) From the substrate of step 1: D-Glucose 1-phosphate => ADP-glucose. ATP + D-Glucose 1-phosphate <=> Diphosphate + ADP-glucose (R00948, EC 2.7.7.27). Catalysed by glucose-1-phosphate adenylyltransferase: FRE64_08285.
4) ADP-glucose => Amylose. ADP-glucose + Amylose <=> ADP + Amylose (R02421, EC 2.4.1.21). Catalysed by starch synthase: glgA (FRE64_11245).
5) Amylose <=> Starch (R02110, EC 2.4.1.18). Catalysed by 1,4-alpha-glucan branching enzyme: glgB (FRE64_02315), FRE64_02820, FRE64_02825; 1,4-alpha-glucan branching enzyme: FRE64_10655.

Glycogen degradation, glycogen => glucose-6P (module M00855, partly present):
1) Starch => D-Glucose 1-phosphate. Starch + Orthophosphate <=> Amylose + D-Glucose 1-phosphate (R02111, EC 2.4.1.1). Catalysed by glycogen phosphorylase: FRE64_07400; 4-alpha-glucanotransferase: malQ (FRE64_08130).
2) D-Glucose 1-phosphate <=> D-Glucose 6-phosphate (R08639, EC 5.4.2.2). Catalysed by phosphoglucomutase: FRE64_06615.

Further reactions:
- Starch => Maltodextrin. Starch + n H2O <=> (n+1) Maltodextrin (R11261, EC 3.2.1.68). Catalysed by isoamylase: glgX (FRE64_02365).
- D-Glucose => D-Glucose 6-phosphate. ATP + D-Glucose <=> ADP + D-Glucose 6-phosphate (R00299, EC 2.7.1.2). Catalysed by glucokinase: FRE64_03830; glucokinase: FRE64_02730.
- D-Glucose 6-phosphate <=> D-Fructose 6-phosphate (R00771, EC 5.3.1.9). Catalysed by glucose-6-phosphate isomerase: FRE64_01640.
- Cellobiose => D-Glucose. Cellobiose + H2O <=> 2 D-Glucose (R00306, EC 3.2.1.21). Catalysed by beta-glucosidase: FRE64_12210.
- Cellodextrin => Cellobiose + D-Glucose. Cellodextrin + (n-2) H2O <=> (n-2) D-Glucose + Cellobiose (R02887, EC 3.2.1.21). Catalysed by beta-glucosidase: FRE64_12210.
- Starch <=> Dextrin + Maltose (R02112, EC 3.2.1.133). Catalysed by cyclomaltodextrinase / maltogenic alpha-amylase / neopullulanase: FRE64_14515.
- Maltose => D-Glucose. Maltose + H2O <=> 2 D-Glucose (R00028, EC 3.2.1.20). Catalysed by alpha-glucosidase: FRE64_08035.
- Maltose => D-Glucose + Amylose. Amylose + n D-Glucose <=> n Maltose (R05196, EC 2.4.1.25). Catalysed by 4-alpha-glucanotransferase: malQ.
- Cyclomaltodextrin => Maltodextrin. Cyclomaltodextrin + H2O <=> Maltodextrin (R03122, EC 3.2.1.54). Catalysed by cyclomaltodextrinase / maltogenic alpha-amylase / neopullulanase: FRE64_14515.
- Maltodextrin => Maltose. Maltodextrin + H2O <=> Maltose (R11262, EC 3.2.1.133). Catalysed by cyclomaltodextrinase / maltogenic alpha-amylase / neopullulanase: FRE64_14515.
- Sucrose 6'-phosphate => Sucrose. Sucrose 6'-phosphate + H2O <=> Sucrose + Orthophosphate (R00805, EC 3.1.3.24). Catalysed by sucrose-6-phosphatase: FRE64_03350.
- Sucrose => D-Glucose + D-Fructose. Sucrose + H2O <=> D-Fructose + D-Glucose (R00801, EC 3.2.1.20). Catalysed by alpha-glucosidase: FRE64_08035.
- D-Fructose => D-Fructose 6-phosphate. ATP + D-Fructose <=> ADP + D-Fructose 6-phosphate (R00760, EC 2.7.1.4). Catalysed by fructokinase: FRE64_05130.
- D-Fructose + UDP-glucose => Sucrose. UDP-glucose + D-Fructose <=> UDP + Sucrose (R00806, EC 2.4.1.13). Catalysed by sucrose synthase: FRE64_14770.
- beta-D-Glucoside => D-Glucose. beta-D-Glucoside + H2O <=> D-Glucose + ROH (R03527, EC 3.2.1.21). Catalysed by beta-glucosidase: FRE64_12210.

Modules complete in this genome:
- Glycogen biosynthesis, glucose-1P => glycogen/starch (M00854)
